Lipopolysaccharide biosynthesis in Rodentibacter heidelbergensis

Class: Bacterial outer membrane biogenesis. Proteins placed by automatic annotation (unreviewed entries).

Member: 3-deoxy-8-phosphooctulonate synthase (EC 2.5.1.55). Genes: kdsA (BKK48_00885, A0A1V3IC61)
  D-arabinose 5-phosphate + phosphoenolpyruvate + H2O = 3-deoxy-alpha-D-manno-2-octulosonate-8-phosphate + phosphate [RHEA:14053]
Member: Kdo2-lipid IVA acyltransferase (EC 2.3.1.241). Genes: lpxL (BKK48_05800, A0A1V3IA07)
  an alpha-Kdo-(2->4)-alpha-Kdo-(2->6)-lipid IVA + a fatty acyl-[ACP] = an alpha-Kdo-(2->4)-alpha-Kdo-(2->6)-(acyl)-lipid IVA + holo-[ACP] [RHEA:69396]
Member: acyl-Kdo2-lipid IVA acyltransferase (EC 2.3.1.243). Genes: lpxM (BKK48_01360, A0A1V3IC27)
  an alpha-Kdo-(2->4)-alpha-Kdo-(2->6)-(acyl)-lipid IVA + a fatty acyl-[ACP] = an alpha-Kdo-(2->4)-alpha-Kdo-(2->6)-lipid A + holo-[ACP] [RHEA:69400]
